Tyrosine metabolism in Aestuariivita boseongensis BS B2
Subsystem of EMBL GEMs Aestuariivita boseongensis BS B2, a genome-scale metabolic model of Aestuariivita boseongensis BS B2. It holds 7 reactions and 8 genes.
The model file names no subsystems; reactions are grouped by the subsystem or pathway that their identifiers have in BiGG, VMH, KEGG or MetaCyc, so a group may be only a fragment of its pathway.

1. 4 Hydroxyphenylpyruvateoxygen oxidoreductase, EC 1.13.11.27
   3-(4-Hydroxyphenyl)pyruvate + O2 → CO2 + Homogentisate  (cytosol)
   Genes: WP_050930193.1

2. Homogentisateoxygen 1 2 oxidoreductase  decyclizing, EC 1.13.11.5
   O2 + Homogentisate → H+ + 4 Maleylacetoacetate  (cytosol)
   Genes: WP_050928725.1

3. Maleylacetoacetate isomerase, EC 5.2.1.2
   4 Maleylacetoacetate → 4 Fumarylacetoacetate  (cytosol)
   Genes: WP_050928785.1

4. Fumarylacetoacetase, EC 3.7.1.2
   H2O + 4 Fumarylacetoacetate → Acetoacetate + Fumarate + H+  (cytosol)
   Genes: WP_050928728.1

5. 5 carboxymethyl 2 hydroxymuconate delta isomerase, EC 5.3.3.10
   5-Carboxymethyl-2-hydroxymuconate → 5-Carboxy-2-oxohept-3-enedioate  (cytosol)

6. 2-hydroxyhepta-2,4-diene-1,7-dioate isomerase
   2-Hydroxyhepta-2-4-dienedioate ⇌ 2-Oxohept-3-ene-1,7-dioate  (cytosol)
   Genes: WP_050927970.1 or WP_050928182.1 or WP_050931787.1

7. 2-oxo-hept-3-ene-1,7-dioate hydratase, EC 4.2.1.-
   H2O + 2-Oxohept-3-ene-1,7-dioate → 2,4-Dihydroxyhept-2-enedioate  (cytosol)
   Genes: WP_050927971.1